KBase model GCF_000800805.1: Pyruvate metabolism
Organism: Candidatus Methanoplasma termitum
3 reactions and 2 genes.
The model file names no subsystems; reactions are grouped by the subsystem or pathway that their identifiers have in BiGG, VMH, KEGG or MetaCyc, so a group may be only a fragment of its pathway.

1. (S)-Malate:NADP+ oxidoreductase(oxaloacetate-decarboxylating) (rxn00161_c0), EC 1.1.1.40
   NADP + L-Malate <=> NADPH + CO2 + Pyruvate  (cytosol)
   Genes: Mpt1_RS05830

2. ATP:pyruvate,water phosphotransferase (rxn00147_c0), EC 2.7.9.2
   H2O + ATP + Pyruvate <=> Phosphate + AMP + Phosphoenolpyruvate + 3 H+  (cytosol)
   Genes: ppsA

3. Acetyl-CoA:formate C-acetyltransferase (rxn00157_c0), EC 2.3.1.54
   CoA + Pyruvate => Acetyl-CoA + Formate  (cytosol)